A KEGG organism pathway
Organism: Tribolium castaneum (red flour beetle) (Eukaryotes > Animals > Insects > Coleoptera)
Projected from a reference pathway through KEGG orthologs, so not all of it need apply to this organism.

Genes
* Irbp (664190): inverted repeat-binding protein [K10884]
* 663096: uncharacterized LOC663096 [K10885]
* Snm1 (657673): protein artemis [K10887; EC 3.1.-.-]
* 659348: DNA-dependent protein kinase catalytic subunit [K06642; EC 2.7.11.1]
* DNAlig4 (657210): DNA ligase 4 [K10777; EC 6.5.1.1]
* Lig4 (657043): DNA ligase 4 [K10777; EC 6.5.1.1]
* 103313699: uncharacterized LOC103313699 [K10886]
* 662288: uncharacterized LOC662288 [K10980]
* rad50 (658288): rad50 [K10866; EC 3.6.-.-]
* mre11 (658136): meiotic recombination 11 [K10865]
* Fen1 (660612): flap endonuclease 1 [K04799; EC 3.1.-.-]

The pathway described above: Non-homologous end-joining - Tribolium castaneum (red flour beetle)
KEGG pathway tca03450
Class: Genetic Information Processing > Replication and repair
